Peptidoglycan degradation in Microbulbifer thermotolerans

Class: Cell wall degradation. Proteins placed by automatic annotation (unreviewed entries).

Member. Genes: mpaA (A3224_06415, A0A143HL97)
  L-alanyl-gamma-D-glutamyl-meso-2,6-diaminopimelate + H2O = L-alanyl-D-glutamate + meso-2,6-diaminopimelate [RHEA:28398]
